L-proline biosynthesis in Oscillochloris trichoides DG-6

Class: Amino-acid biosynthesis. Proteins placed by automatic annotation (unreviewed entries).

Sub-pathway: L-glutamate 5-semialdehyde from L-glutamate
Step 1 of 2: glutamate 5-kinase (EC 2.7.2.11). Genes: proB (OSCT_2706, E1IHA5)
  L-glutamate + ATP = L-glutamyl 5-phosphate + ADP [RHEA:14877]
Step 2 of 2: glutamate-5-semialdehyde dehydrogenase (EC 1.2.1.41). Genes: proA (OSCT_2476, E1IGM5)
  L-glutamate 5-semialdehyde + phosphate + NADP(+) = L-glutamyl 5-phosphate + NADPH + H(+) [RHEA:19541]

Sub-pathway: L-proline from L-glutamate 5-semialdehyde
Step 1 of 1: pyrroline-5-carboxylate reductase (EC 1.5.1.2). Genes: proC (OSCT_1316, E1IDB5)
  L-proline + NAD(+) = (S)-1-pyrroline-5-carboxylate + NADH + 2 H(+) [RHEA:14105]
  L-proline + NADP(+) = (S)-1-pyrroline-5-carboxylate + NADPH + 2 H(+) [RHEA:14109]
